Glycogen biosynthesis in Methylocaldum marinum

Class: Glycan biosynthesis. Proteins placed by automatic annotation (unreviewed entries).

Member: glucose-1-phosphate adenylyltransferase (EC 2.7.7.27). Genes: glgC (sS8_2275, A0A250KRK9), glgC (sS8_4844, A0A250KYS9)
  alpha-D-glucose 1-phosphate + ATP + H(+) = ADP-alpha-D-glucose + diphosphate [RHEA:12120]
Member: starch synthase (EC 2.4.1.21). Genes: glgA (sS8_2273, A0A250KRE5), glgA (sS8_2332, A0A250KRZ4)
  [(1->4)-alpha-D-glucosyl](n) + ADP-alpha-D-glucose = [(1->4)-alpha-D-glucosyl](n+1) + ADP + H(+) [RHEA:18189]
Other members. Genes: glgB (sS8_2274, A0A250KRQ1)
